One subsystem of AGORA2 Paeniclostridium sordellii R32668, a genome-scale metabolic model of Paeniclostridium sordellii R32668, version 2.01: 4 reactions and 5 genes.
Reactions are grouped by the subsystem they have in other AGORA2 strains.

1. Arginase, EC 3.5.3.1
   L-arginine + H2O → Ornithine + Urea  (cytoplasm)
   Genes: Paeniclostridium_sordellii_R32668__.RAST.CDS.136 or Paeniclostridium_sordellii_R32668__.RAST.CDS.135
   Rhea 20572; KEGG R00551; MetaNetX MNXR95945

2. ornithine carbamoyltransferase, EC 2.1.3.3
   Carbamoyl phosphate + Ornithine ⇌ L-citrulline + H+ + phosphate  (cytoplasm)
   Genes: Paeniclostridium_sordellii_R32668__.RAST.CDS.436 or Paeniclostridium_sordellii_R32668__.RAST.CDS.1343
   MetaNetX MNXR51003

3. L-Glutamate 5-Semialdehyde Dehydratase (Spontaneous)
   L-Glutamate 5-semialdehyde → 1-Pyrroline-5-carboxylate + H2O + H+  (cytoplasm)
   Rhea 28237; KEGG R03314; MetaNetX MNXR99897

4. Spermidine Synthase, EC 2.5.1.16
   S-Adenosylmethioninamine + Putrescine → 5-Methylthioadenosine + H+ + Spermidine  (cytoplasm)
   Genes: Paeniclostridium_sordellii_R32668__.RAST.CDS.445
   KEGG R01920; MetaNetX MNXR95860

Subsystem: Urea cycle